# Arginine and proline metabolism - Flavobacterium channae
KEGG pathway fcb00330
Organism: Flavobacterium channae (Prokaryotes > Bacteria > Bacteroidota > Flavobacterium)
Genes are placed on KEGG's reference pathway by orthology. The organism may not use every step.
Only part of this genome's gene assignments is listed here.
Class: Metabolism > Amino acid metabolism

[Proline degradation, proline => glutamate (module M00970, complete in this genome)]
1. L-Proline => (S)-1-Pyrroline-5-carboxylate. L-Proline + Quinone <=> (S)-1-Pyrroline-5-carboxylate + Hydroquinone (R01253, EC 1.5.5.2). Catalysed by proline dehydrogenase: LOS89_06085.
2. (S)-1-Pyrroline-5-carboxylate <=> L-Glutamate 5-semialdehyde. L-Glutamate 5-semialdehyde <=> (S)-1-Pyrroline-5-carboxylate + H2O (R03314). Non-enzymatic.
3. L-Glutamate 5-semialdehyde => L-Glutamate. L-Glutamate 5-semialdehyde + NADP+ + H2O <=> L-Glutamate + NADPH + H+ (R13148, EC 1.2.1.88). Catalysed by 1-pyrroline-5-carboxylate dehydrogenase: pruA (LOS89_10870).

[Polyamine biosynthesis, arginine => agmatine => putrescine => spermidine (module M00133, partly present)]
1. L-Arginine => Agmatine. L-Arginine <=> Agmatine + CO2 (R00566, EC 4.1.1.19). Catalysed by arginine decarboxylase: LOS89_06075.
2. Agmatine => Putrescine. Agmatine + H2O <=> Putrescine + Urea (R01157, EC 3.5.3.11). Catalysed by agmatinase: LOS89_01885.
3. New starting compound: S-Adenosyl-L-methionine => S-Adenosylmethioninamine. Reaction R00178.
4. S-Adenosylmethioninamine + Putrescine => Spermidine. Reaction R01920.

[Further reactions]
- L-Ornithine <=> L-Glutamate 5-semialdehyde. L-Ornithine + 2-Oxoglutarate <=> L-Glutamate 5-semialdehyde + L-Glutamate (R00667, EC 2.6.1.13). Catalysed by ornithine--oxo-acid transaminase: rocD (LOS89_04260).
- Putrescine => N-Acetylputrescine. Acetyl-CoA + Putrescine <=> CoA + N-Acetylputrescine (R01154, EC 2.3.1.57). Catalysed by diamine N-acetyltransferase: LOS89_09590.
- L-Glutamate 5-semialdehyde => L-Glutamate. L-Glutamate 5-semialdehyde + NAD+ + H2O <=> L-Glutamate + NADH + H+ (R00245, EC 1.2.1.88). Catalysed by 1-pyrroline-5-carboxylate dehydrogenase: pruA.
- (S)-1-Pyrroline-5-carboxylate => L-Glutamate. (S)-1-Pyrroline-5-carboxylate + NAD+ + 2 H2O <=> L-Glutamate + NADH + H+ (R00707, EC 1.2.1.88). Catalysed by 1-pyrroline-5-carboxylate dehydrogenase: pruA.
- L-4-Hydroxyglutamate semialdehyde => L-erythro-4-Hydroxyglutamate. L-erythro-4-Hydroxyglutamate + NADH + H+ <=> L-4-Hydroxyglutamate semialdehyde + NAD+ + H2O (R05051, EC 1.2.1.88). Catalysed by 1-pyrroline-5-carboxylate dehydrogenase: pruA.
- L-erythro-4-Hydroxyglutamate => (4R)-4-Hydroxy-2-oxoglutarate. L-erythro-4-Hydroxyglutamate + 2-Oxoglutarate <=> (4R)-4-Hydroxy-2-oxoglutarate + L-Glutamate (R05052, EC 2.6.1.1). Catalysed by aspartate aminotransferase: LOS89_03700, LOS89_10885.
- L-1-Pyrroline-3-hydroxy-5-carboxylate => L-erythro-4-Hydroxyglutamate. L-1-Pyrroline-3-hydroxy-5-carboxylate + NAD+ + 2 H2O <=> L-erythro-4-Hydroxyglutamate + NADH + H+ (R04444, EC 1.2.1.88). Catalysed by 1-pyrroline-5-carboxylate dehydrogenase: pruA.
- L-1-Pyrroline-3-hydroxy-5-carboxylate => L-erythro-4-Hydroxyglutamate. L-1-Pyrroline-3-hydroxy-5-carboxylate + NADP+ + 2 H2O <=> L-erythro-4-Hydroxyglutamate + NADPH + H+ (R04445, EC 1.2.1.88). Catalysed by 1-pyrroline-5-carboxylate dehydrogenase: pruA.
- Peptide => L-Proline. Peptide + H2O <=> L-Proline + Peptide (R00135, EC 3.4.11.5). Catalysed by proline iminopeptidase: LOS89_07190.

[Modules complete in this genome]
- Proline degradation, proline => glutamate (M00970)
